Molybdopterin biosynthesis in Terriglobus roseus

Class: Cofactor biosynthesis. Proteins placed by automatic annotation (unreviewed entries).

Member: molybdopterin molybdotransferase (EC 2.10.1.1). Genes: SAMN05444167_3102 (A0A1G7NDB8)
  adenylyl-molybdopterin + molybdate = Mo-molybdopterin + AMP + H(+) [RHEA:35047]
Member: GTP 3',8-cyclase (EC 4.1.99.22). Genes: moaA (SAMN05444167_2052, A0A1G7K4P0)
  GTP + AH2 + S-adenosyl-L-methionine = (8S)-3',8-cyclo-7,8-dihydroguanosine 5'-triphosphate + 5'-deoxyadenosine + L-methionine + A + H(+) [RHEA:49576]
Member: cyclic pyranopterin monophosphate synthase (EC 4.6.1.17). Genes: moaC (SAMN05444167_3100, A0A1G7NF24)
  (8S)-3',8-cyclo-7,8-dihydroguanosine 5'-triphosphate = cyclic pyranopterin phosphate + diphosphate [RHEA:49580]
Other members. Genes: SAMN05444167_2986 (A0A1G7N2H6)
